Ubiquinone biosynthesis in Magnetovibrio blakemorei

Class: Cofactor biosynthesis. Proteins placed by automatic annotation (unreviewed entries).

Member: 4-hydroxybenzoate polyprenyltransferase (EC 2.5.1.39). Genes: ubiA (BEN30_08845, A0A1E5Q9A5)
  all-trans-octaprenyl diphosphate + 4-hydroxybenzoate = 4-hydroxy-3-(all-trans-octaprenyl)benzoate + diphosphate [RHEA:27782]
Member: 2-methoxy-6-polyprenyl-1,4-benzoquinol methylase (EC 2.1.1.201); demethylmenaquinone methyltransferase (EC 2.1.1.163). Genes: ubiE (BEN30_17475, A0A1E5Q2X4)
  a 2-methoxy-6-(all-trans-polyprenyl)benzene-1,4-diol + S-adenosyl-L-methionine = a 5-methoxy-2-methyl-3-(all-trans-polyprenyl)benzene-1,4-diol + S-adenosyl-L-homocysteine + H(+) [RHEA:28286]
  a 2-demethylmenaquinol + S-adenosyl-L-methionine = a menaquinol + S-adenosyl-L-homocysteine + H(+) [RHEA:42640]
Member: 3-demethylubiquinol 3-O-methyltransferase (EC 2.1.1.64); 2-polyprenyl-6-hydroxyphenol methylase (EC 2.1.1.222). Genes: ubiG (BEN30_11680, A0A1E5Q6U0)
  a 3-demethylubiquinol + S-adenosyl-L-methionine = a ubiquinol + S-adenosyl-L-homocysteine + H(+) [RHEA:44380]
  a 3-(all-trans-polyprenyl)benzene-1,2-diol + S-adenosyl-L-methionine = a 2-methoxy-6-(all-trans-polyprenyl)phenol + S-adenosyl-L-homocysteine + H(+) [RHEA:31411]
Member: 3-demethoxyubiquinol 3-hydroxylase (EC 1.14.99.60). Genes: coq7 (BEN30_09285, A0A1E5Q8G2)
  a 5-methoxy-2-methyl-3-(all-trans-polyprenyl)benzene-1,4-diol + AH2 + O2 = a 3-demethylubiquinol + A + H2O [RHEA:50908]
Other members. Genes: BEN30_17470 (A0A1E5Q2R6), BEN30_01530 (A0A1E5Q3C2), ubiV (BEN30_05095, A0A1E5QAK7), ubiU (BEN30_05090, A0A1E5QBB6)
